Gut microbiome atlas model msp_1280: Porphyrin and chlorophyll metabolism
Organism: Elusimicrobia bacterium UBA1436 (metagenomic species pangenome msp_1280)
12 reactions.
The model file names no subsystems; reactions are grouped by the subsystem or pathway that their identifiers have in BiGG, VMH, KEGG or MetaCyc, so a group may be only a fragment of its pathway.

- 2 5-Aminolevulinate → 2 H2O + H+ + Porphobilinogen in the cytosol. 5-Aminolevulinate hydro-lyase(adding 5-aminolevulinate and (EC 4.2.1.24), no gene assigned.
- H2O + 4 Porphobilinogen → 4 NH3 + Hydroxymethylbilane in the cytosol. Porphobilinogen ammonia-lyase (polymerizing) (EC 2.5.1.61, 4.3.1.8), no gene assigned.
- Hydroxymethylbilane ⇌ H2O + UroporphyrinogenIII in the cytosol. Hydroxymethylbilane hydro-lyase(cyclizing) (EC 4.2.1.75), no gene assigned.
- O2 + 4 H+ + 4 Fe2+ → 2 H2O + 4 fe3 in the cytosol. Fe(II):oxygen oxidoreductase (EC 1.16.3.1), no gene assigned.
- Nicotinate ribonucleotide + Dimethylbenzimidazole ⇌ H+ + Niacin + alpha-Ribazole 5'-phosphate in the cytosol. Nicotinate-nucleotide:dimethylbenzimidazole (EC 2.4.2.21), no gene assigned.
- S-Adenosyl-L-methionine + Precorrin 4 ⇌ S-Adenosyl-homocysteine + H+ + Precorrin 5 in the cytosol. S-adenosyl-L-methionine:precorrin-4 C11 methyltransferase (EC 2.1.1.133), no gene assigned.
- S-Adenosyl-L-methionine + Cobalt-precorrin 4 ⇌ S-Adenosyl-homocysteine + Cobalt-precorrin 5 in the cytosol. cobalt-precorrin-4 methyltransferase (EC 2.1.1.133), no gene assigned.
- 2 S-Adenosyl-L-methionine + CoproporphyrinogenIII ⇌ 2 CO2 + 2 L-Methionine + ProtoporphyrinogenIX + 2 5'-Deoxyadenosine in the cytosol. coproporphyrinogen-III:S-adenosyl-L-methionine (EC 1.3.99.22), no gene assigned.
- 3 O2 + 2 ProtoporphyrinogenIX → 6 H2O + 2 Protoporphyrin in the cytosol. Protoporphyrinogen-IX:oxygen oxidoreductase (EC 1.3.3.4), no gene assigned.
- 2 H2O + 2 ATP + 2 L-Glutamine + Hydrogenobyrinate ⇌ 2 ADP + 2 Phosphate + 2 L-Glutamate + 2 H+ + Hydrogenobyrinate diamide in the cytosol. rxn06887 (EC 6.3.5.9), no gene assigned.
- ATP + L-Glutamate + H+ + tRNA-Glu → PPi + AMP + L-Glutamyl-tRNA-Glu in the cytosol. L-Glutamate:tRNA(Glu) ligase (AMP-forming) (EC 6.1.1.17, 6.1.1.24), no gene assigned.
- 2 H2O + 2 ATP + 2 L-Glutamine + Cobyrinate ⇌ 2 ADP + 2 Phosphate + 2 L-Glutamate + 2 H+ + Cob(II)yrinate diamide in the cytosol. rxn06979 (EC 6.3.1.-), no gene assigned.